Organism: Sesamum indicum. Proteins placed by automatic annotation (unreviewed entries).

Other members. Genes: LOC105164280 (A0A6I9TA25), LOC105170770 (A0A6I9TTC5), LOC105170197 (A0A6I9TTH9), LOC105174666 (A0A6I9U3U2)

Pathway: polypeptide chain elongation (protein biosynthesis) in Sesamum indicum.
